Histidine metabolism in Veillonella infantium (metagenomic species pangenome msp_0148c)
Subsystem of Gut microbiome atlas model msp_0148c, a genome-scale metabolic model of Veillonella infantium (metagenomic species pangenome msp_0148c). It holds 10 reactions.
The model file names no subsystems; reactions are grouped by the subsystem or pathway that their identifiers have in BiGG, VMH, KEGG or MetaCyc, so a group may be only a fragment of its pathway.

1. 1-(5-Phospho-D-ribosyl)-ATP:pyrophosphate phosphoribosyl-transferase (rxn00789), EC 2.4.2.17
   ATP + PRPP -> PPi + Phosphoribosyl-ATP  (cytosol)

2. Phosphoribosyl-ATP pyrophosphohydrolase (rxn02834), EC 3.6.1.31
   H2O + Phosphoribosyl-ATP -> PPi + Phosphoribosyl-AMP  (cytosol)

3. 1-(5-phospho-D-ribosyl)-AMP 1,6-hydrolase (rxn02835), EC 3.5.4.19
   H2O + Phosphoribosyl-AMP <-> phosphoribosylformiminoaicar-phosphate  (cytosol)

4. N-(5'-Phospho-D-ribosylformimino)-5-amino-1- (rxn03175), EC 5.3.1.16
   phosphoribosylformiminoaicar-phosphate <-> phosphoribulosylformimino-AICAR-phosphate  (cytosol)

5. Imidazole-glycerol-3-phosphate synthase (rxn03135), EC 2.4.2.-, 4.1.3.-, 4.3.2.10
   L-Glutamine + phosphoribulosylformimino-AICAR-phosphate -> L-Glutamate + H+ + D-erythro-imidazol-glycerol-phosphate + AICAR  (cytosol)

6. 5-Formiminotetrahydrofolate:L-glutamate N-formiminotransferase (rxn01641), EC 2.1.2.5
   L-Glutamate + 5-Formiminotetrahydrofolate <-> Tetrahydrofolate + N-Formimino-L-glutamate  (cytosol)

7. 5-Amino-2-oxopentanoate:2-oxoglutarate aminotransferase (rxn02320), EC 2.6.1.9
   2-Oxoglutarate + L-histidinol-phosphate <-> L-Glutamate + imidazole acetol-phosphate  (cytosol)

8. D-erythro-1-(Imidazol-4-yl)glycerol 3-phosphate hydro-lyase (rxn02473), EC 4.2.1.19
   D-erythro-imidazol-glycerol-phosphate -> H2O + imidazole acetol-phosphate  (cytosol)

9. L-Histidinol-phosphate phosphohydrolase (rxn02160), EC 3.1.3.15
   H2O + L-histidinol-phosphate -> Phosphate + H+ + L-Histidinol  (cytosol)

10. Imidazole acetaldehyde:NAD+ oxidoreductase (rxn02853), EC 1.2.1.3
   H2O + NAD + Imidazole acetaldehyde -> NADH + 2 H+ + 4-Imidazoleacetate  (cytosol)